One subsystem of 16bestgem Nannochloropsis gaditana, a genome-scale metabolic model of Microchloropsis gaditana: 3 reactions and 5 genes.

1. RXN-20117
   4α-methyl-zymosterol + NADPH + H+ -> 4α-methyl-5α-cholesta-8-en-3-ol + NADP+  (cytosol)
   Genes: (Naga_100003g72 and Naga_100012g52) or (Naga_101074g2) or (Naga_100095g1)

2. 14-demethyllanosterol Δ14 reductase
   4,4-dimethyl-5-α-cholesta-8,14,24-trien-3-β-ol + NADPH + H+ -> 14-demethyllanosterol + NADP+  (cytosol)
   Genes: Naga_100010g9

3. rxn11681
   14-demethyllanosterol + NADPH + H+ -> 4,4-dimethyl-5α-cholesta-8-en-3β-ol + NADP+  (cytosol)
   Genes: (Naga_100003g72 and Naga_100012g52) or (Naga_101074g2) or (Naga_100095g1)

Subsystem: sterol biosynthesis (methylotrophs)